L-kynurenine degradation in Winogradskyella ouciana

Class: Amino-acid degradation. Proteins placed by automatic annotation (unreviewed entries).

Sub-pathway: L-alanine and anthranilate from L-kynurenine
Step 1 of 1: kynureninase (EC 3.7.1.3). Genes: kynU (F1003_06705, A0A7K1GBF0)
  L-kynurenine + H2O = anthranilate + L-alanine + H(+) [RHEA:16813]
  3-hydroxy-L-kynurenine + H2O = 3-hydroxyanthranilate + L-alanine + H(+) [RHEA:25143]
